MapMan bin: Amino acid metabolism > biosynthesis > shikimate family > phenylalanine and tyrosine > arogenate dehydratase (ADT)
Species: Oryza alta
Database: MapMan bin assignment (PLAZA 5.0)
Identifier: 4.1.5.2.4
Parent bin: Amino acid metabolism > biosynthesis > shikimate family > phenylalanine and tyrosine

Genes assigned to this bin (12):
- GWHGAZTO001878
- GWHGAZTO009457
- GWHGAZTO023456
- GWHGAZTO029400
- GWHGAZTO044138
- GWHGAZTO052780
- GWHGAZTO052787
- GWHGAZTO061770
- GWHGAZTO079083
- GWHGAZTO081362
- GWHGAZTO091645
- GWHGAZTO093198
